RNA biosynthesis > RNA polymerase II-dependent transcription > RNA polymerase-II assembly and nuclear import > nuclear import factor (GPN1/QQT2)
Marchantia polymorpha, MapMan bin assignment (PLAZA 5.0)

Identifier: 15.3.1.3
Parent bin: RNA biosynthesis > RNA polymerase II-dependent transcription > RNA polymerase-II assembly and nuclear import

Genes assigned to this bin (1):
- Mapoly0080s0030
